MapMan bin: Solute transport > carrier-mediated transport > MFS superfamily > nitrate transporter (NRT2)
Species: Sequoiadendron giganteum
Database: MapMan bin assignment (PLAZA 5.0)
Identifier: 24.2.2.10
Parent bin: Solute transport > carrier-mediated transport > MFS superfamily

Genes assigned to this bin (10):
SEGI_40813, SEGI_29244, SEGI_15031, SEGI_06401, SEGI_22039, SEGI_24156, SEGI_18047, SEGI_05269, SEGI_09186, SEGI_38947
